A KEGG organism pathway
Organism: Lemur catta (Ring-tailed lemur) (Eukaryotes > Animals > Mammals > Primates)
Projected from a reference pathway through KEGG orthologs, so not all of it need apply to this organism.

Interactions and regulation (reference wiring, genes placed by orthology):
* ATP is linked to RHOA/123643616 [RHOA] (relation type not given).
* RHOA/123643616 [RHOA] indirectly activates CFL1/CFL2.
* Potassium cation is linked to the complex of CASP1 + NLRP3 + PYCARD (relation type not given).
* The complex of CASP1 + NLRP3 + PYCARD activates IL1B.
* 3',5'-Cyclic AMP is linked to MAPK14 group (MAPK14, MAPK13, MAPK12, MAPK11) and MAPK1/MAPK3 (relation type not given).
* MAPK14 group activates FOS/JUN by phosphorylation.
* MAPK1/MAPK3 activates FOS/JUN by phosphorylation.
* SERPING1 inhibits the complex of C1R + C1S + C1QA/C1QB/C1QC.
* The complex of C1R + C1S + C1QA/C1QB/C1QC activates the complex of 123631768 [C4] + C2.
* The complex of 123631768 [C4] + C2 indirectly activates C3 and C5.
* C4BPA/C4BPB inhibits 123631768 [C4].
* IRF8 induces expression of IL12A/IL12B.
* TLR4 activates the complex of MYD88 + TIRAP and TICAM2.
* TLR4 indirectly activates MAPK1/MAPK3 and GNAI2/GNAI3/GNAI1 by phosphorylation.
* TICAM2 activates TICAM1.
* TICAM1 indirectly activates IRF3.
* GNAI2/GNAI3/GNAI1 indirectly activates MAPK14 group, MAPK9/MAPK10/MAPK8 and MAPK1/MAPK3 by phosphorylation.
* MAPK9/MAPK10/MAPK8 activates FOS/JUN by phosphorylation.
* MYD88 activates the complex of IRAK1 + IRAK4.
* The complex of IRAK1 + IRAK4 activates TRAF6.
* TRAF6 indirectly activates MAPK14 group and MAPK9/MAPK10/MAPK8 by phosphorylation.
* TRAF6 indirectly activates NFKB1/RELA.
* NOD1 indirectly activates IL1A/IL1B.
* IL1A/IL1B indirectly activates NOS2.

Genes:
* NOS2 (123620296): nitric oxide synthase, inducible [K13241; EC 1.14.13.39]
* MAPK9 (123621799): mitogen-activated protein kinase 9 isoform X1 [K04440; EC 2.7.11.24]
* CALML3 (123623035): calmodulin-like protein 3 [K02183]
* CALML5 (123623036): calmodulin-like protein 5 [K02183]
* GNAI2 (123623249): guanine nucleotide-binding protein G(i) subunit alpha-2 [K04630]
* RHOA (123623278): transforming protein RhoA [K04513]
* IRF3 (123623813): interferon regulatory factor 3 isoform X1 [K05411]
* CALM3 (123623919): calmodulin-3 [K02183]
* 123624256: C-X-C motif chemokine 5/6 [K05506]
* CXCL8 (123624520): interleukin-8 [K10030]
* IRF8 (123625052): interferon regulatory factor 8 [K10155]
* MAPK1 (123626228): mitogen-activated protein kinase 1 [K04371; EC 2.7.11.24]
* ITGB1 (123626683): integrin beta-1 isoform X1 [K05719]
* C4BPA (123626855): C4b-binding protein alpha chain [K04002]
* C4BPB (123626884): C4b-binding protein beta chain isoform X1 [K04003]
* IL10 (123627137): interleukin-10 isoform X1 [K05443]
* MYD88 (123627174): myeloid differentiation primary response protein MyD88 [K04729]
* NFKB1 (123627206): nuclear factor NF-kappa-B p105 subunit isoform X1 [K02580]
* MAPK10 (123627295): mitogen-activated protein kinase 10 isoform X1 [K04440; EC 2.7.11.24]
* IRAK1 (123628474): interleukin-1 receptor-associated kinase 1 [K04730; EC 2.7.11.1]
* 123630775: LOW QUALITY PROTEIN: integrin beta-2-like [K06464]
* ITGB2 (123630818): integrin beta-2 [K06464]
* TNF (123631724): tumor necrosis factor [K03156]
* CALML4 (123631755): calmodulin-like protein 4 [K02183]
* C2 (123631761): complement C2 isoform X1 [K01332; EC 3.4.21.43]
* 123631768: complement C4-A isoform X1 [K03989]
* ITGAM (123632686): integrin alpha-M isoform X1 [K06461]
* PYCARD (123632689): apoptosis-associated speck-like protein containing a CARD [K12799]
* MAPK3 (123632778): mitogen-activated protein kinase 3 isoform X1 [K04371; EC 2.7.11.24]
* MAPK14 (123632869): mitogen-activated protein kinase 14 isoform X1 [K04441; EC 2.7.11.24]
* MAPK13 (123632871): mitogen-activated protein kinase 13 [K04441; EC 2.7.11.24]
* C1QB (123634443): complement C1q subcomponent subunit B [K03987]
* C1QC (123634445): complement C1q subcomponent subunit C [K03988]
* C1QA (123634446): complement C1q subcomponent subunit A [K03986]
* CALML6 (123634905): LOW QUALITY PROTEIN: calmodulin-like protein 6 [K02183]
* GNAI3 (123635002): guanine nucleotide-binding protein G(i) subunit alpha-3 [K04630]
* JUN (123635592): transcription factor AP-1 [K04448]
* C3 (123635930): complement C3 [K03990]
* IL1A (123636470): interleukin-1 alpha [K04383]
* 123636681: calmodulin-alpha-like [K02183]
* TICAM1 (123636728): TIR domain-containing adapter molecule 1 [K05842]
* CALM2 (123636893): calmodulin-2 [K02183]
* IL1B (123637166): interleukin-1 beta [K04519]
* CD14 (123637863): monocyte differentiation antigen CD14 [K04391]
* IL12B (123638007): interleukin-12 subunit beta [K05425]
* CASP3 (123638644): caspase-3 isoform X1 [K02187; EC 3.4.22.56]
* IL23A (123639651): interleukin-23 subunit alpha [K05426]
* ITGA5 (123639686): integrin alpha-5 [K06484]
* IRAK4 (123639836): interleukin-1 receptor-associated kinase 4 isoform X1 [K04733; EC 2.7.11.1]
* C1R (123640083): complement C1r subcomponent isoform X1 [K01330; EC 3.4.21.41]
* C1S (123640084): complement C1s subcomponent [K01331; EC 3.4.21.42]
* MAPK12 (123640770): mitogen-activated protein kinase 12 [K04441; EC 2.7.11.24]
* MAPK11 (123640771): mitogen-activated protein kinase 11 isoform X1 [K04441; EC 2.7.11.24]
* CFL1 (123641332): cofilin-1 [K05765]
* RELA (123641353): transcription factor p65 isoform X1 [K04735]
* TIRAP (123641582): toll-interleukin 1 receptor (TIR) domain-containing adaptor protein [K05403]
* CASP1 (123641767): caspase-1 isoform X1 [K01370; EC 3.4.22.36]
* TRAF6 (123642600): TNF receptor-associated factor 6 [K03175; EC 2.3.2.27]
* SERPING1 (123642704): plasma protease C1 inhibitor [K04001]
* 123643616: transforming protein RhoA-like [K04513]
* LY96 (123644928): lymphocyte antigen 96 isoform X1 [K05400]
* CALM1 (123645611): calmodulin-1 [K02183]
* TLR4 (123646094): toll-like receptor 4 [K10160]
* IL12A (123646097): interleukin-12 subunit alpha [K05406]
* C5 (123646263): complement C5 isoform X1 [K03994]
* FOS (123646534): proto-oncogene c-Fos [K04379]
* IL6 (123646908): interleukin-6 [K05405]
* NOD1 (123647039): nucleotide-binding oligomerization domain-containing protein 1 isoform X1 [K08727]
* GNAI1 (123647150): guanine nucleotide-binding protein G(i) subunit alpha-1 [K04630]
* TICAM2 (123648638): TIR domain-containing adapter molecule 2 [K05409]
* NLRP3 (123649353): NACHT, LRR and PYD domains-containing protein 3 isoform X1 [K12800]
* CASP7 (123649678): caspase-7 isoform X1 [K04397; EC 3.4.22.60]
* 123650037: pulmonary surfactant-associated protein A-like [K10067]
* CFL2 (123650227): cofilin-2 isoform X1 [K05765]
* MAPK8 (123650465): mitogen-activated protein kinase 8 isoform X1 [K04440; EC 2.7.11.24]

Compounds on the reference map, across all species:
ATP; Calcium cation; Potassium cation; Nicotinate; Lipopolysaccharide; Heparin; 3',5'-Cyclic AMP; Glycolipid; Magnesium sulfate; Lipooligosaccharide

Name of this pathway: Pertussis - Lemur catta (Ring-tailed lemur)
KEGG pathway lcat05133
Class: Human Diseases > Infectious disease: bacterial

Pertussis, also known as whooping cough, is an acute respiratory infectious disease caused by a bacteria called Bordetella Pertussis. The characteristic symptoms are paroxysmal cough, inspiratory wheezing and post-tussive vomiting. Following the inhalation of respiratory secretions from an infected individual, bacteria enter the upper respiratory tract and adhere to epithelial cells. Several adhesion factors have been implicated: the filamentous hemagglutinin (FHA), fimbriae, and pertactin (Prn). Pertussis toxin (Ptx) and adenylate cyclase toxin (ACT) have been identified so far as major protein toxins of B. pertussis. PTX is a hexameric AB5-type exotoxin. Catalytic A subunit catalyzes the ADP-ribosylation of the Gi subunits of the heterotrimeric G protein, then inhibits multiple downstream pathways. ACT is able to penetrate the cytoplasmic membrane of host cells and becomes activated through the cleavage and the binding of calmodulin (CaM). Activated ACT converts ATP to cyclic AMP and subverts cellular signaling pathways.

Diseases:
* Pertussis (H00319)

Related pathways:
* MAPK signaling pathway; Apoptosis; Complement and coagulation cascades; Toll-like receptor signaling pathway
